Ureide biosynthesis

Organism: Brassica juncea
Source: Plant Reactome R-BJU-1119407; GO: ureide biosynthetic process (GO:0010137)

Inferred computationally, by protein orthology, from the curated rice pathway; names of forms and residue numbers follow that pathway's proteins.

Parent pathway: Nucleotide metabolism

Steps, following the curated links (steps without a link are placed after those that make their inputs):

Step 1: Xanthine dehydrogenase
Reaction: H2O + NAD+ [cytosol] + xanthine [cytosol] -> H+ [cytosol] + NADH [cytosol] + urate [cytosol]
Catalysed by: BjuB05g59510S [cytosol], xanthine dehydrogenase activity (EC 1.17.1.4)
Where:
  xanthine = 9H-xanthine
  urate = 7,9-dihydro-1H-purine-2,6,8(3H)-trione
Leads to: step 2

Step 2: Urate oxidase
Reaction: H2O + O2 + urate [peroxisomal matrix] -> 5-hydroxyisouric acid [peroxisomal matrix] + H2O2 [peroxisomal matrix]
Catalysed by: Homologues of uricase [peroxisomal matrix], urate oxidase activity (EC 1.7.3.3)
Where:
  Homologues of uricase = any of BjuA07g08140S, BjuB01g18100S
Leads to: step 3

Step 3: Hydroxyisourate hydrolase
Reaction: H2O + 5-hydroxyisouric acid [peroxisomal matrix] -> 5-hydroxy-2-oxo-4-ureido-2,5-dihydro-1H imidazole-5-carboxylate [peroxisomal matrix]
Catalysed by: Homologues of Hydroxyisourate hydrolase [peroxisomal matrix], hydroxyisourate hydrolase activity (EC 3.5.2.17)
Where:
  Homologues of Hydroxyisourate hydrolase = any of BjuA02g32380S, BjuB05g31330S

Step 4: IMP dehydrogenase
Reaction: H2O + NAD+ [plastid stroma] + IMP [plastid stroma] -> NADH [plastid stroma] + XMP [plastid stroma]
Catalysed by: Homologues of CBS domain containing protein [plastid], IMP dehydrogenase activity (EC 1.1.1.205)
Where:
  XMP = 5'-xanthylate(2-)
  Homologues of CBS domain containing protein = any of BjuA09g20180S, BjuB06g50260S, BjuB01g43990S, BjuA04g23250S, BjuB08g07270S, BjuA05g07880S, BjuA07g18100S, BjuB06g09140S

Members (13): BjuA02g32380S, BjuA04g23250S, BjuA05g07880S, BjuA07g08140S, BjuA07g18100S, BjuA09g20180S, BjuB01g18100S, BjuB01g43990S, BjuB05g31330S, BjuB05g59510S, BjuB06g09140S, BjuB06g50260S, BjuB08g07270S